Organism: Polaribacter butkevichii. Proteins placed by automatic annotation (unreviewed entries).

Sub-pathway: menaquinol from 1,4-dihydroxy-2-naphthoate
Step 1 of 2: 1,4-dihydroxy-2-naphthoate polyprenyltransferase (EC 2.5.1.74). Genes: menA (BTO14_09380, A0A2P6CEY2)
  an all-trans-polyprenyl diphosphate + 1,4-dihydroxy-2-naphthoate + H(+) = a 2-demethylmenaquinol + CO2 + diphosphate [RHEA:26478]
Step 2 of 2: demethylmenaquinone methyltransferase (EC 2.1.1.163). Genes: menG (BTO14_15030, A0A2P6C8T8)
  a 2-demethylmenaquinol + S-adenosyl-L-methionine = a menaquinol + S-adenosyl-L-homocysteine + H(+) [RHEA:42640]

Not placed at a step:
Member: 2-succinyl-5-enolpyruvyl-6-hydroxy-3-cyclohexene-1-carboxylic-acid synthase (EC 2.2.1.9). Genes: menD (BTO14_09690, A0A2P6CF58)
  isochorismate + 2-oxoglutarate + H(+) = 5-enolpyruvoyl-6-hydroxy-2-succinyl-cyclohex-3-ene-1-carboxylate + CO2 [RHEA:25593]
Member: 1,4-dihydroxy-2-naphthoyl-CoA synthase (EC 4.1.3.36). Genes: menB (BTO14_09675, A0A2P6CF77)
  2-succinylbenzoyl-CoA + H(+) = 1,4-dihydroxy-2-naphthoyl-CoA + H2O [RHEA:26562]

Pathway: menaquinone biosynthesis (quinol/quinone metabolism) in Polaribacter butkevichii.
